Regulon: gene13545-v1.0-hybrid targets
Species: Fragaria vesca
Database: PlantRegMap
Method: promoter scan with the factor's binding motif, no further support

Genes with the motif in their promoter (256):
gene31217-v1.0-hybrid, gene29135-v1.0-hybrid, gene17523-v1.0-hybrid, gene15798-v1.0-hybrid, gene26056-v1.0-hybrid, gene13279-v1.0-hybrid, gene27290-v1.0-hybrid, gene27702-v1.0-hybrid, gene32164-v1.0-hybrid, gene04199-v1.0-hybrid, gene27843-v1.0-hybrid, gene04336-v1.0-hybrid, gene19984-v1.0-hybrid, gene22102-v1.0-hybrid, gene06071-v1.0-hybrid, gene34202-v1.0-hybrid, gene28932-v1.0-hybrid, gene25890-v1.0-hybrid, gene21814-v1.0-hybrid, gene28981-v1.0-hybrid, gene01795-v1.0-hybrid, gene12666-v1.0-hybrid, gene16944-v1.0-hybrid, gene17691-v1.0-hybrid, gene22388-v1.0-hybrid,
gene04973-v1.0-hybrid, gene08073-v1.0-hybrid, gene07031-v1.0-hybrid, gene08967-v1.0-hybrid, gene05931-v1.0-hybrid, gene21447-v1.0-hybrid, gene01796-v1.0-hybrid, gene12716-v1.0-hybrid, gene01724-v1.0-hybrid, gene20336-v1.0-hybrid, gene06499-v1.0-hybrid, gene14189-v1.0-hybrid, gene18221-v1.0-hybrid, gene11628-v1.0-hybrid, gene03236-v1.0-hybrid, gene31500-v1.0-hybrid, gene16087-v1.0-hybrid, gene34082-v1.0-hybrid, gene15887-v1.0-hybrid, gene20386-v1.0-hybrid, gene27242-v1.0-hybrid, gene20753-v1.0-hybrid, gene11652-v1.0-hybrid, gene24633-v1.0-hybrid, gene29500-v1.0-hybrid,
gene17905-v1.0-hybrid, gene25774-v1.0-hybrid, gene00169-v1.0-hybrid, gene25588-v1.0-hybrid, gene30426-v1.0-hybrid, gene34507-v1.0-hybrid, gene10491-v1.0-hybrid, gene17510-v1.0-hybrid, gene06323-v1.0-hybrid, gene34501-v1.0-hybrid, gene34041-v1.0-hybrid, gene04542-v1.0-hybrid, gene17098-v1.0-hybrid, gene23590-v1.0-hybrid, gene06928-v1.0-hybrid, gene29208-v1.0-hybrid, gene05093-v1.0-hybrid, gene20539-v1.0-hybrid, gene07573-v1.0-hybrid, gene32419-v1.0-hybrid, gene28492-v1.0-hybrid, gene24058-v1.0-hybrid, gene25993-v1.0-hybrid, gene31340-v1.0-hybrid, gene21409-v1.0-hybrid,
gene20853-v1.0-hybrid, gene02480-v1.0-hybrid, gene31404-v1.0-hybrid, gene22673-v1.0-hybrid, gene25400-v1.0-hybrid, gene30678-v1.0-hybrid, gene18942-v1.0-hybrid, gene22502-v1.0-hybrid, gene15124-v1.0-hybrid, gene14186-v1.0-hybrid, gene23722-v1.0-hybrid, gene18035-v1.0-hybrid, gene12381-v1.0-hybrid, gene11139-v1.0-hybrid, gene07876-v1.0-hybrid, gene17779-v1.0-hybrid, gene16606-v1.0-hybrid, gene25424-v1.0-hybrid, gene19913-v1.0-hybrid, gene17343-v1.0-hybrid, gene17539-v1.0-hybrid, gene14537-v1.0-hybrid, gene11184-v1.0-hybrid, gene18036-v1.0-hybrid, gene13283-v1.0-hybrid,
gene10180-v1.0-hybrid, gene25025-v1.0-hybrid, gene21251-v1.0-hybrid, gene10937-v1.0-hybrid, gene10946-v1.0-hybrid, gene29829-v1.0-hybrid, gene24439-v1.0-hybrid, gene20842-v1.0-hybrid, gene22345-v1.0-hybrid, gene27007-v1.0-hybrid, gene06614-v1.0-hybrid, gene01192-v1.0-hybrid, gene30400-v1.0-hybrid, gene17759-v1.0-hybrid, gene11206-v1.0-hybrid, gene34864-v1.0-hybrid, gene02562-v1.0-hybrid, gene16571-v1.0-hybrid, gene08798-v1.0-hybrid, gene12350-v1.0-hybrid, gene22941-v1.0-hybrid, gene01363-v1.0-hybrid, gene02008-v1.0-hybrid, gene26950-v1.0-hybrid, gene22186-v1.0-hybrid,
gene30357-v1.0-hybrid, gene20738-v1.0-hybrid, gene10748-v1.0-hybrid, gene21626-v1.0-hybrid, gene09148-v1.0-hybrid, gene29163-v1.0-hybrid, gene10730-v1.0-hybrid, gene06871-v1.0-hybrid, gene17054-v1.0-hybrid, gene10065-v1.0-hybrid, gene07987-v1.0-hybrid, gene20586-v1.0-hybrid, gene03901-v1.0-hybrid, gene03230-v1.0-hybrid, gene14442-v1.0-hybrid, gene30475-v1.0-hybrid, gene13674-v1.0-hybrid, gene02573-v1.0-hybrid, gene18464-v1.0-hybrid, gene15808-v1.0-hybrid, gene07711-v1.0-hybrid, gene32108-v1.0-hybrid, gene18776-v1.0-hybrid, gene32131-v1.0-hybrid, gene25132-v1.0-hybrid,
gene01089-v1.0-hybrid, gene15817-v1.0-hybrid, gene16748-v1.0-hybrid, gene10119-v1.0-hybrid, gene12901-v1.0-hybrid, gene24446-v1.0-hybrid, gene21054-v1.0-hybrid, gene10118-v1.0-hybrid, gene08366-v1.0-hybrid, gene31333-v1.0-hybrid, gene11734-v1.0-hybrid, gene05450-v1.0-hybrid, gene19693-v1.0-hybrid, gene01090-v1.0-hybrid, gene14976-v1.0-hybrid, gene02631-v1.0-hybrid, gene29845-v1.0-hybrid, gene05827-v1.0-hybrid, gene08994-v1.0-hybrid, gene27107-v1.0-hybrid, gene02009-v1.0-hybrid, gene08546-v1.0-hybrid, gene29005-v1.0-hybrid, gene16316-v1.0-hybrid, gene14239-v1.0-hybrid,
gene07867-v1.0-hybrid, gene22530-v1.0-hybrid, gene01231-v1.0-hybrid, gene19948-v1.0-hybrid, gene16824-v1.0-hybrid, gene07740-v1.0-hybrid, gene23225-v1.0-hybrid, gene25195-v1.0-hybrid, gene14356-v1.0-hybrid, gene20852-v1.0-hybrid, gene34859-v1.0-hybrid, gene08403-v1.0-hybrid, gene08363-v1.0-hybrid, gene24183-v1.0-hybrid, gene24663-v1.0-hybrid, gene00263-v1.0-hybrid, gene09418-v1.0-hybrid, gene23743-v1.0-hybrid, gene06650-v1.0-hybrid, gene05059-v1.0-hybrid, gene05757-v1.0-hybrid, gene11351-v1.0-hybrid, gene04862-v1.0-hybrid, gene22311-v1.0-hybrid, gene20506-v1.0-hybrid,
gene22172-v1.0-hybrid, gene00186-v1.0-hybrid, gene01368-v1.0-hybrid, gene14187-v1.0-hybrid, gene24102-v1.0-hybrid, gene30712-v1.0-hybrid, gene34635-v1.0-hybrid, gene05336-v1.0-hybrid, gene16025-v1.0-hybrid, gene23815-v1.0-hybrid, gene16254-v1.0-hybrid, gene17603-v1.0-hybrid, gene15502-v1.0-hybrid, gene00723-v1.0-hybrid, gene34430-v1.0-hybrid, gene26592-v1.0-hybrid, gene33926-v1.0-hybrid, gene26449-v1.0-hybrid, gene16877-v1.0-hybrid, gene25744-v1.0-hybrid, gene12096-v1.0-hybrid, gene22173-v1.0-hybrid, gene25698-v1.0-hybrid, gene17760-v1.0-hybrid, gene06705-v1.0-hybrid,
gene14240-v1.0-hybrid, gene32368-v1.0-hybrid, gene13199-v1.0-hybrid, gene27301-v1.0-hybrid, gene22690-v1.0-hybrid, gene11529-v1.0-hybrid, gene22554-v1.0-hybrid, gene24503-v1.0-hybrid, gene10098-v1.0-hybrid, gene30736-v1.0-hybrid, gene23775-v1.0-hybrid, gene11068-v1.0-hybrid, gene07435-v1.0-hybrid, gene17587-v1.0-hybrid, gene10459-v1.0-hybrid, gene24713-v1.0-hybrid, gene24865-v1.0-hybrid, gene25311-v1.0-hybrid, gene06531-v1.0-hybrid, gene17978-v1.0-hybrid, gene30759-v1.0-hybrid, gene12356-v1.0-hybrid, gene17549-v1.0-hybrid, gene23071-v1.0-hybrid, gene09531-v1.0-hybrid,
gene13552-v1.0-hybrid, gene26487-v1.0-hybrid, gene11742-v1.0-hybrid, gene25994-v1.0-hybrid, gene20744-v1.0-hybrid, gene26185-v1.0-hybrid
